RNA biosynthesis > RNA polymerase II-dependent transcription > transcription co-activation > TFIId complex > component HAF/TAF1
Lotus japonicus, MapMan bin assignment (MapMan store resource 543)

Identifier: 15.3.4.2.2
Parent bin: RNA biosynthesis > RNA polymerase II-dependent transcription > transcription co-activation > TFIId complex

Genes assigned to this bin (1):
- lotjagi2g1v0344200
